Organism: Dioscorea dumetorum
Source: MapMan bin assignment (PLAZA 5.0)

Genes assigned to this bin (5):
DDU327G0005, DDU643G0088, DDU506G0362, DDU754G0004, DDU748G0015

MapMan bin: Protein homeostasis > proteolysis > metallopeptidase activities > M10-class metalloprotease (Matrixin)
Identifier: 19.4.5.3
Parent bin: Protein homeostasis > proteolysis > metallopeptidase activities
